Organism: Vanilla planifolia
Source: MapMan bin assignment (PLAZA 5.0)

Outer membrane TOM system (7):
HPP92_006365, HPP92_021162, HPP92_000810, HPP92_021366, HPP92_000754, HPP92_008075, HPP92_025323

Outer membrane SAM insertion system (2):
HPP92_004723, HPP92_019170

Inner membrane TIM system (14):
HPP92_001041, HPP92_001833, HPP92_006364, HPP92_007391, HPP92_008612, HPP92_011507, HPP92_012187, HPP92_012211, HPP92_012239, HPP92_015092, HPP92_019555, HPP92_021019, HPP92_022338, HPP92_022357

Inner membrane TIM22 insertion system (6):
HPP92_001283, HPP92_003695, HPP92_018126, HPP92_018144, HPP92_018167, HPP92_018179

Inner membrane presequence-dependent insertion system (2):
HPP92_015100, HPP92_021112

MapMan bin: Protein translocation > mitochondrion
Identifier: 23.2
Parent bin: Protein translocation
Child terms with annotated genes: Protein translocation > mitochondrion > outer mitochondrion membrane TOM translocation system (7); Protein translocation > mitochondrion > outer mitochondrion membrane SAM insertion system (2); Protein translocation > mitochondrion > inner mitochondrion membrane TIM translocation system (14); Protein translocation > mitochondrion > inner mitochondrion membrane TIM22 insertion system (6); Protein translocation > mitochondrion > inner mitochondrion membrane presequence-dependent insertion system (2)
